# Lipoic acid metabolism - Turicimonas muris YL45
KEGG pathway tmuy00785
Organism: Turicimonas muris YL45 (Prokaryotes > Bacteria > Betaproteobacteria > Burkholderiales)
Derived from the reference map by orthology, which does not show that the pathway is active here.
Only part of this genome's gene assignments is listed here.
Class: Metabolism > Metabolism of cofactors and vitamins

Reactions
Enzyme N6-(dihydrolipoyl)lysine <=> Enzyme N6-(lipoyl)lysine. Enzyme N6-(dihydrolipoyl)lysine + NAD+ <=> Enzyme N6-(lipoyl)lysine + NADH + H+ (R07618, EC 1.8.1.4). Catalysed by dihydrolipoyl dehydrogenase: lpdA (I5Q81_12090).
Dihydrolipoylprotein <=> Lipoylprotein. Dihydrolipoylprotein + NAD+ <=> Lipoylprotein + NADH + H+ (R03815, EC 1.8.1.4). Catalysed by dihydrolipoyl dehydrogenase: lpdA.
